MapMan bin: Protein homeostasis > ubiquitin-proteasome system > ubiquitin-fold protein deconjugation > ubiquitin deconjugation > OTU deubiquitinase activities > deubiquitinase (OTU6-12)
Species: Saccharum spontaneum
Database: MapMan bin assignment (PLAZA 5.0)
Identifier: 19.2.3.1.2.5
Parent bin: Protein homeostasis > ubiquitin-proteasome system > ubiquitin-fold protein deconjugation > ubiquitin deconjugation > OTU deubiquitinase activities

Genes assigned to this bin (17):
Sspon.01G0033720-2B Sspon.01G0033720-3D Sspon.04G0000490-1A Sspon.04G0000490-1P Sspon.04G0000490-2D Sspon.04G0000490-2P Sspon.04G0000490-3P Sspon.04G0017450-2B Sspon.04G0017450-3C Sspon.04G0017450-4D Sspon.05G0011820-2B Sspon.05G0011820-3D Sspon.05G0026070-1B Sspon.05G0026070-2C Sspon.08G0018840-1B Sspon.08G0018840-2C Sspon.08G0018840-3D
